DNA replication in Flavobacterium humi

Class: Genetic information processing. Proteins placed by automatic annotation (unreviewed entries).

Member: ribonucleoside-diphosphate reductase (EC 1.17.4.1). Genes: E4635_10940 (A0A4Z0L5M6)
  a 2'-deoxyribonucleoside 5'-diphosphate + [thioredoxin]-disulfide + H2O = a ribonucleoside 5'-diphosphate + [thioredoxin]-dithiol [RHEA:23252]
Other members. Genes: E4635_10945 (A0A4Z0L9L5)
